thiamin salvage III

Organism: Listeria monocytogenes 10403S
Source: 10403s_RastCyc 1.0.2.1
This pathway was predicted computationally in this organism.

Steps:
1. thiamin + ATP => H+ + thiamin diphosphate + AMP (EC 2.7.6.2; THIAMIN-PYROPHOSPHOKINASE-RXN)
   enzyme: FIG001175: Thiamin pyrophosphokinase (EC 2.7.6.2), encoded by LMRG_00964

Genes (1): LMRG_00964

Identifier: PWY-6898
Pathway class: Thiamine Salvage
Linked pathways: thiamin -> salvage
Evidence: computational
